A KEGG organism pathway
Organism: Burkholderia multivorans ATCC 17616 (Tohoku) (Prokaryotes > Bacteria > Betaproteobacteria > Burkholderia)
Genes are placed on KEGG's reference pathway by orthology. The organism may not use every step.

Reaction sequence 1:
1) Acetyl-[acyl-carrier protein] + Malonyl-[acyl-carrier protein] => Acetoacetyl-[acp]. Acetyl-[acyl-carrier protein] + Malonyl-[acyl-carrier protein] <=> Acetoacetyl-[acp] + CO2 + Acyl-carrier protein (R04355, EC 2.3.1.179). Catalysed by 3-oxoacyl-[acyl-carrier-protein] synthase II: fabF (BMULJ_01062).
2) Acetoacetyl-[acp] <=> (3R)-3-Hydroxybutanoyl-[acyl-carrier protein]. (3R)-3-Hydroxybutanoyl-[acyl-carrier protein] + NADP+ <=> Acetoacetyl-[acp] + NADPH + H+ (R04533, EC 1.1.1.100). Catalysed by 3-oxoacyl-[acyl-carrier protein] reductase: fabG (BMULJ_01344), fabG (BMULJ_02385), fabG (BMULJ_02445), fabG (BMULJ_02278), fabG (BMULJ_01060), BMULJ_04753, BMULJ_02353, BMULJ_03429, fabG (BMULJ_04714).
3) (3R)-3-Hydroxybutanoyl-[acyl-carrier protein] <=> But-2-enoyl-[acyl-carrier protein]. (3R)-3-Hydroxybutanoyl-[acyl-carrier protein] <=> But-2-enoyl-[acyl-carrier protein] + H2O (R04428, EC 4.2.1.59). Catalysed by 3-hydroxyacyl-[acyl-carrier-protein] dehydratase: fabZ (BMULJ_01979).
4) But-2-enoyl-[acyl-carrier protein] <=> Butyryl-[acp]. Butyryl-[acp] + NAD+ <=> But-2-enoyl-[acyl-carrier protein] + NADH + H+ (R04429, EC 1.3.1.9). Catalysed by enoyl-[acyl-carrier protein] reductase I: fabI (BMULJ_05779); enoyl-[acyl-carrier protein] reductase / trans-2-enoyl-CoA reductase (NAD+): BMULJ_05202. Alternatively: Butyryl-[acp] + NADP+ <=> But-2-enoyl-[acyl-carrier protein] + NADPH + H+ (R04430, EC 1.3.1.10). Catalysed by enoyl-[acyl-carrier protein] reductase I: fabI.
5) Butyryl-[acp] + Malonyl-[acyl-carrier protein] => 3-Oxohexanoyl-[acp]. Butyryl-[acp] + Malonyl-[acyl-carrier protein] <=> 3-Oxohexanoyl-[acp] + CO2 + Acyl-carrier protein (R04952, EC 2.3.1.179). Catalysed by 3-oxoacyl-[acyl-carrier-protein] synthase II: fabF.
6) 3-Oxohexanoyl-[acp] <=> (3R)-3-Hydroxyhexanoyl-[acyl-carrier protein]. (3R)-3-Hydroxyhexanoyl-[acyl-carrier protein] + NADP+ <=> 3-Oxohexanoyl-[acp] + NADPH + H+ (R04953, EC 1.1.1.100). Catalysed by 3-oxoacyl-[acyl-carrier protein] reductase: fabG, BMULJ_04753, BMULJ_02353, BMULJ_03429.
7) (3R)-3-Hydroxyhexanoyl-[acyl-carrier protein] <=> trans-Hex-2-enoyl-[acp]. (3R)-3-Hydroxyhexanoyl-[acyl-carrier protein] <=> trans-Hex-2-enoyl-[acp] + H2O (R04954, EC 4.2.1.59). Catalysed by 3-hydroxyacyl-[acyl-carrier-protein] dehydratase: fabZ.
8) trans-Hex-2-enoyl-[acp] <=> Hexanoyl-[acp]. Hexanoyl-[acp] + NAD+ <=> trans-Hex-2-enoyl-[acp] + NADH + H+ (R04955, EC 1.3.1.9). Catalysed by enoyl-[acyl-carrier protein] reductase I: fabI; enoyl-[acyl-carrier protein] reductase / trans-2-enoyl-CoA reductase (NAD+): BMULJ_05202. Alternatively: Hexanoyl-[acp] + NADP+ <=> trans-Hex-2-enoyl-[acp] + NADPH + H+ (R04956, EC 1.3.1.10). Catalysed by enoyl-[acyl-carrier protein] reductase I: fabI.
9) Hexanoyl-[acp] + Malonyl-[acyl-carrier protein] => 3-Oxooctanoyl-[acp]. Hexanoyl-[acp] + Malonyl-[acyl-carrier protein] <=> 3-Oxooctanoyl-[acp] + CO2 + Acyl-carrier protein (R04957, EC 2.3.1.179). Catalysed by 3-oxoacyl-[acyl-carrier-protein] synthase II: fabF.
10) 3-Oxooctanoyl-[acp] <=> (3R)-3-Hydroxyoctanoyl-[acyl-carrier protein]. (3R)-3-Hydroxyoctanoyl-[acyl-carrier protein] + NADP+ <=> 3-Oxooctanoyl-[acp] + NADPH + H+ (R04536, EC 1.1.1.100). Catalysed by 3-oxoacyl-[acyl-carrier protein] reductase: fabG, BMULJ_04753, BMULJ_02353, BMULJ_03429.
11) (3R)-3-Hydroxyoctanoyl-[acyl-carrier protein] <=> trans-Oct-2-enoyl-[acp]. (3R)-3-Hydroxyoctanoyl-[acyl-carrier protein] <=> trans-Oct-2-enoyl-[acp] + H2O (R04537, EC 4.2.1.59). Catalysed by 3-hydroxyacyl-[acyl-carrier-protein] dehydratase: fabZ.
12) trans-Oct-2-enoyl-[acp] <=> Octanoyl-[acp]. Octanoyl-[acp] + NAD+ <=> trans-Oct-2-enoyl-[acp] + NADH + H+ (R04958, EC 1.3.1.9). Catalysed by enoyl-[acyl-carrier protein] reductase I: fabI; enoyl-[acyl-carrier protein] reductase / trans-2-enoyl-CoA reductase (NAD+): BMULJ_05202. Alternatively: Octanoyl-[acp] + NADP+ <=> trans-Oct-2-enoyl-[acp] + NADPH + H+ (R04959, EC 1.3.1.10). Catalysed by enoyl-[acyl-carrier protein] reductase I: fabI.
13) Octanoyl-[acp] + Malonyl-[acyl-carrier protein] => 3-Oxodecanoyl-[acp]. Octanoyl-[acp] + Malonyl-[acyl-carrier protein] <=> 3-Oxodecanoyl-[acp] + CO2 + Acyl-carrier protein (R04960, EC 2.3.1.179). Catalysed by 3-oxoacyl-[acyl-carrier-protein] synthase II: fabF.
14) 3-Oxodecanoyl-[acp] <=> (3R)-3-Hydroxydecanoyl-[acyl-carrier protein]. (3R)-3-Hydroxydecanoyl-[acyl-carrier protein] + NADP+ <=> 3-Oxodecanoyl-[acp] + NADPH (R04534, EC 1.1.1.100). Catalysed by 3-oxoacyl-[acyl-carrier protein] reductase: fabG, BMULJ_04753, BMULJ_02353, BMULJ_03429.
15) (3R)-3-Hydroxydecanoyl-[acyl-carrier protein] <=> trans-Dec-2-enoyl-[acp]. (3R)-3-Hydroxydecanoyl-[acyl-carrier protein] <=> trans-Dec-2-enoyl-[acp] + H2O (R04535, EC 4.2.1.59). Catalysed by 3-hydroxyacyl-[acyl-carrier-protein] dehydratase: fabZ.
16) trans-Dec-2-enoyl-[acp] <=> Decanoyl-[acp]. Decanoyl-[acp] + NAD+ <=> trans-Dec-2-enoyl-[acp] + NADH + H+ (R04961, EC 1.3.1.9). Catalysed by enoyl-[acyl-carrier protein] reductase I: fabI; enoyl-[acyl-carrier protein] reductase / trans-2-enoyl-CoA reductase (NAD+): BMULJ_05202. Alternatively: Decanoyl-[acp] + NADP+ <=> trans-Dec-2-enoyl-[acp] + NADPH + H+ (R04962, EC 1.3.1.10). Catalysed by enoyl-[acyl-carrier protein] reductase I: fabI.
17) Decanoyl-[acp] + Malonyl-[acyl-carrier protein] => 3-Oxododecanoyl-[acp]. Decanoyl-[acp] + Malonyl-[acyl-carrier protein] <=> 3-Oxododecanoyl-[acp] + CO2 + Acyl-carrier protein (R04963, EC 2.3.1.179). Catalysed by 3-oxoacyl-[acyl-carrier-protein] synthase II: fabF.
18) 3-Oxododecanoyl-[acp] <=> (3R)-3-Hydroxydodecanoyl-[acyl-carrier protein]. (3R)-3-Hydroxydodecanoyl-[acyl-carrier protein] + NADP+ <=> 3-Oxododecanoyl-[acp] + NADPH + H+ (R04964, EC 1.1.1.100). Catalysed by 3-oxoacyl-[acyl-carrier protein] reductase: fabG, BMULJ_04753, BMULJ_02353, BMULJ_03429.
19) (3R)-3-Hydroxydodecanoyl-[acyl-carrier protein] <=> trans-Dodec-2-enoyl-[acp]. (3R)-3-Hydroxydodecanoyl-[acyl-carrier protein] <=> trans-Dodec-2-enoyl-[acp] + H2O (R04965, EC 4.2.1.59). Catalysed by 3-hydroxyacyl-[acyl-carrier-protein] dehydratase: fabZ.
20) trans-Dodec-2-enoyl-[acp] <=> Dodecanoyl-[acyl-carrier protein]. Dodecanoyl-[acyl-carrier protein] + NAD+ <=> trans-Dodec-2-enoyl-[acp] + NADH + H+ (R04724, EC 1.3.1.9). Catalysed by enoyl-[acyl-carrier protein] reductase I: fabI; enoyl-[acyl-carrier protein] reductase / trans-2-enoyl-CoA reductase (NAD+): BMULJ_05202. Alternatively: Dodecanoyl-[acyl-carrier protein] + NADP+ <=> trans-Dodec-2-enoyl-[acp] + NADPH + H+ (R04725, EC 1.3.1.10). Catalysed by enoyl-[acyl-carrier protein] reductase I: fabI.
21) Dodecanoyl-[acyl-carrier protein] + Malonyl-[acyl-carrier protein] => 3-Oxotetradecanoyl-[acp]. Dodecanoyl-[acyl-carrier protein] + Malonyl-[acyl-carrier protein] <=> 3-Oxotetradecanoyl-[acp] + CO2 + Acyl-carrier protein (R04726, EC 2.3.1.179). Catalysed by 3-oxoacyl-[acyl-carrier-protein] synthase II: fabF.
22) 3-Oxotetradecanoyl-[acp] <=> (3R)-3-Hydroxytetradecanoyl-[acyl-carrier protein]. (3R)-3-Hydroxytetradecanoyl-[acyl-carrier protein] + NADP+ <=> 3-Oxotetradecanoyl-[acp] + NADPH + H+ (R04566, EC 1.1.1.100). Catalysed by 3-oxoacyl-[acyl-carrier protein] reductase: fabG, BMULJ_04753, BMULJ_02353, BMULJ_03429.
23) (3R)-3-Hydroxytetradecanoyl-[acyl-carrier protein] <=> trans-Tetradec-2-enoyl-[acp]. (3R)-3-Hydroxytetradecanoyl-[acyl-carrier protein] <=> trans-Tetradec-2-enoyl-[acp] + H2O (R04568, EC 4.2.1.59). Catalysed by 3-hydroxyacyl-[acyl-carrier-protein] dehydratase: fabZ.
24) trans-Tetradec-2-enoyl-[acp] <=> Tetradecanoyl-[acp]. Tetradecanoyl-[acp] + NAD+ <=> trans-Tetradec-2-enoyl-[acp] + NADH + H+ (R04966, EC 1.3.1.9). Catalysed by enoyl-[acyl-carrier protein] reductase I: fabI; enoyl-[acyl-carrier protein] reductase / trans-2-enoyl-CoA reductase (NAD+): BMULJ_05202. Alternatively: Tetradecanoyl-[acp] + NADP+ <=> trans-Tetradec-2-enoyl-[acp] + NADPH + H+ (R04967, EC 1.3.1.10). Catalysed by enoyl-[acyl-carrier protein] reductase I: fabI.
25) Tetradecanoyl-[acp] + Malonyl-[acyl-carrier protein] => 3-Oxohexadecanoyl-[acp]. Tetradecanoyl-[acp] + Malonyl-[acyl-carrier protein] <=> 3-Oxohexadecanoyl-[acp] + CO2 + Acyl-carrier protein (R04968, EC 2.3.1.179). Catalysed by 3-oxoacyl-[acyl-carrier-protein] synthase II: fabF.
26) 3-Oxohexadecanoyl-[acp] <=> (3R)-3-Hydroxypalmitoyl-[acyl-carrier protein]. (3R)-3-Hydroxypalmitoyl-[acyl-carrier protein] + NADP+ <=> 3-Oxohexadecanoyl-[acp] + NADPH + H+ (R04543, EC 1.1.1.100). Catalysed by 3-oxoacyl-[acyl-carrier protein] reductase: fabG, BMULJ_04753, BMULJ_02353, BMULJ_03429.
27) (3R)-3-Hydroxypalmitoyl-[acyl-carrier protein] <=> trans-Hexadec-2-enoyl-[acp]. (3R)-3-Hydroxypalmitoyl-[acyl-carrier protein] <=> trans-Hexadec-2-enoyl-[acp] + H2O (R04544, EC 4.2.1.59). Catalysed by 3-hydroxyacyl-[acyl-carrier-protein] dehydratase: fabZ.
28) trans-Hexadec-2-enoyl-[acp] <=> Hexadecanoyl-[acp]. Hexadecanoyl-[acp] + NAD+ <=> trans-Hexadec-2-enoyl-[acp] + NADH + H+ (R04969, EC 1.3.1.9). Catalysed by enoyl-[acyl-carrier protein] reductase I: fabI; enoyl-[acyl-carrier protein] reductase / trans-2-enoyl-CoA reductase (NAD+): BMULJ_05202. Alternatively: Hexadecanoyl-[acp] + NADP+ <=> trans-Hexadec-2-enoyl-[acp] + NADPH + H+ (R04970, EC 1.3.1.10). Catalysed by enoyl-[acyl-carrier protein] reductase I: fabI.

Reaction sequence 2 (genes listed for only part of it):
1) Acetyl-CoA <=> Malonyl-CoA. ATP + Acetyl-CoA + HCO3- <=> ADP + Orthophosphate + Malonyl-CoA (R00742, EC 6.4.1.2). Catalysed by acetyl-CoA carboxylase, biotin carboxylase subunit: accC (BMULJ_00457), accC (BMULJ_02887); acetyl-CoA carboxylase carboxyl transferase subunit alpha: accA (BMULJ_02050); acetyl-CoA carboxylase carboxyl transferase subunit beta: accD (BMULJ_03892); acetyl-CoA carboxylase biotin carboxyl carrier protein: bccP (BMULJ_00458), BMULJ_02886.
2) Malonyl-CoA => Malonyl-[acyl-carrier protein]. Malonyl-CoA + Acyl-carrier protein <=> CoA + Malonyl-[acyl-carrier protein] (R01626, EC 2.3.1.39). Catalysed by [acyl-carrier-protein] S-malonyltransferase: fabD (BMULJ_01200), fabD (BMULJ_01059).
3) From the substrate of step 1: Acetyl-CoA => Acetyl-[acyl-carrier protein]. Reaction R01624. No gene is listed for this step.
4) Acetyl-[acyl-carrier protein] + Malonyl-[acyl-carrier protein] => Acetoacetyl-[acp]. Reaction R04355 (fabF), as in step 1 of reaction sequence 1.
* Alternative to steps 3-4: Acetyl-CoA + Malonyl-[acyl-carrier protein] => Acetoacetyl-[acp]. Acetyl-CoA + Malonyl-[acyl-carrier protein] <=> Acetoacetyl-[acp] + CoA + CO2 (R10707, EC 2.3.1.180). Catalysed by 3-oxoacyl-[acyl-carrier-protein] synthase III: fabH (BMULJ_01058).

Further reactions:
* Hexadecanoic acid => Palmitoyl-CoA. ATP + Hexadecanoic acid + CoA <=> AMP + Palmitoyl-CoA + Diphosphate (R01280, EC 6.2.1.3). Catalysed by long-chain-fatty-acid---CoA ligase: fadD (BMULJ_01520), fadD (BMULJ_00390), fadD (BMULJ_06137), fadD (BMULJ_00772), menE (BMULJ_02522).
* Acyl-[acyl-carrier protein] + Malonyl-[acyl-carrier protein] => 3-Oxoacyl-[acyl-carrier protein]. Acyl-[acyl-carrier protein] + Malonyl-[acyl-carrier protein] <=> 3-Oxoacyl-[acyl-carrier protein] + CO2 + Acyl-carrier protein (R02768, EC 2.3.1.179). Catalysed by 3-oxoacyl-[acyl-carrier-protein] synthase II: fabF.
* 3-Oxoacyl-[acyl-carrier protein] <=> (3R)-3-Hydroxyacyl-[acyl-carrier protein]. (3R)-3-Hydroxyacyl-[acyl-carrier protein] + NADP+ <=> 3-Oxoacyl-[acyl-carrier protein] + NADPH + H+ (R02767, EC 1.1.1.100). Catalysed by 3-oxoacyl-[acyl-carrier protein] reductase: fabG, BMULJ_04753, BMULJ_02353, BMULJ_03429.
* (3R)-3-Hydroxyacyl-[acyl-carrier protein] <=> trans-2,3-Dehydroacyl-[acyl-carrier protein]. (3R)-3-Hydroxyacyl-[acyl-carrier protein] <=> trans-2,3-Dehydroacyl-[acyl-carrier protein] + H2O (R10208, EC 4.2.1.59). Catalysed by 3-hydroxyacyl-[acyl-carrier-protein] dehydratase: fabZ.
* trans-2,3-Dehydroacyl-[acyl-carrier protein] <=> Acyl-[acyl-carrier protein]. Acyl-[acyl-carrier protein] + NAD+ <=> trans-2,3-Dehydroacyl-[acyl-carrier protein] + NADH + H+ (R01403, EC 1.3.1.9). Catalysed by enoyl-[acyl-carrier protein] reductase I: fabI; enoyl-[acyl-carrier protein] reductase / trans-2-enoyl-CoA reductase (NAD+): BMULJ_05202.
* trans-2,3-Dehydroacyl-[acyl-carrier protein] <=> Acyl-[acyl-carrier protein]. Acyl-[acyl-carrier protein] + NADP+ <=> trans-2,3-Dehydroacyl-[acyl-carrier protein] + NADPH + H+ (R01404, EC 1.3.1.10). Catalysed by enoyl-[acyl-carrier protein] reductase I: fabI.
* Hexadecanoyl-[acp] + Malonyl-[acyl-carrier protein] => 3-Oxostearoyl-[acp]. Hexadecanoyl-[acp] + Malonyl-[acyl-carrier protein] <=> 3-Oxostearoyl-[acp] + Acyl-carrier protein + CO2 (R07762, EC 2.3.1.179). Catalysed by 3-oxoacyl-[acyl-carrier-protein] synthase II: fabF.
* 3-Oxostearoyl-[acp] <=> (3R)-3-Hydroxyoctadecanoyl-[acyl-carrier protein]. 3-Oxostearoyl-[acp] + NADPH + H+ <=> (3R)-3-Hydroxyoctadecanoyl-[acyl-carrier protein] + NADP+ (R07763, EC 1.1.1.100). Catalysed by 3-oxoacyl-[acyl-carrier protein] reductase: fabG, BMULJ_04753, BMULJ_02353, BMULJ_03429.
* (3R)-3-Hydroxyoctadecanoyl-[acyl-carrier protein] <=> (2E)-Octadecenoyl-[acp]. (3R)-3-Hydroxyoctadecanoyl-[acyl-carrier protein] <=> (2E)-Octadecenoyl-[acp] + H2O (R07764, EC 2.3.1.-, 4.2.1.-). Catalysed by 3-hydroxyacyl-[acyl-carrier-protein] dehydratase: fabZ.
* (2E)-Octadecenoyl-[acp] <=> Octadecanoyl-[acyl-carrier protein]. (2E)-Octadecenoyl-[acp] + NADH + H+ <=> Octadecanoyl-[acyl-carrier protein] + NAD+ (R07765, EC 1.3.1.9). Catalysed by enoyl-[acyl-carrier protein] reductase I: fabI.
* Long-chain fatty acid => Long-chain acyl-CoA. ATP + Long-chain fatty acid + CoA <=> AMP + Diphosphate + Long-chain acyl-CoA (R00390, EC 6.2.1.3). Catalysed by long-chain-fatty-acid---CoA ligase: fadD, menE.

Other genes on the map:
* acpP (BMULJ_01061): acyl carrier protein [K02078]

The pathway described above: Fatty acid biosynthesis - Burkholderia multivorans ATCC 17616 (Tohoku)
KEGG pathway bmj00061
Class: Metabolism > Lipid metabolism

Modules complete in this genome:
* beta-Oxidation, acyl-CoA synthesis (M00086)
* Fatty acid biosynthesis, initiation (M00082)
* Fatty acid biosynthesis, elongation (M00083)
